XMP biosynthesis via de novo pathway in Bacterioplanes sanyensis

Class: Purine metabolism. Proteins placed by automatic annotation (unreviewed entries).

Sub-pathway: XMP from IMP
Step 1 of 1: IMP dehydrogenase (EC 1.1.1.205). Genes: guaB (CHH28_15370, A0A222FN16)
  IMP + NAD(+) + H2O = XMP + NADH + H(+) [RHEA:11708]
